MapMan bin: Protein biosynthesis > organelle machinery > plastidial ribosome > large ribosomal subunit proteome > component psRPL27
Species: Punica granatum
Database: MapMan bin assignment (PLAZA 5.0)
Identifier: 17.7.2.1.23
Parent bin: Protein biosynthesis > organelle machinery > plastidial ribosome > large ribosomal subunit proteome

Genes assigned to this bin (1):
- PGR142G2888
